Pathway: Phagosome - Colletotrichum lupini
KEGG pathway clup04145
Organism: Colletotrichum lupini (Eukaryotes > Fungi > Ascomycetes > Sordariomycetes)
Genes are placed on KEGG's reference pathway by orthology. The organism may not use every step.
Only part of this genome's gene assignments is listed here.
Class: Cellular Processes > Transport and catabolism

Interactions and regulation (reference wiring, genes placed by orthology)
- CLUP02_08251 [RAB7A] binds CLUP02_16458 [TUBB].

Genes
- CLUP02_08703: phosphatidylinositol 3 [K00914; EC 2.7.1.137]
- CLUP02_13757: phosphatidylinositol-4-phosphate 5-Kinase [K00921; EC 2.7.1.150]
- CLUP02_02646: alkaline phosphatase [K01077; EC 3.1.3.1]
- CLUP02_06263: alkaline phosphatase [K01077; EC 3.1.3.1]
- CLUP02_07873: V-type proton ATPase catalytic subunit A [K02145; EC 7.1.2.2]
- CLUP02_08628: V-type proton ATPase subunit E [K02150]
- CLUP02_03078: V-type ATPase [K02155]
- CLUP02_14690: translocase SEC61 complex gamma subunit [K07342]
- CLUP02_16458: beta-tubulin [K07375]
- CLUP02_08251: Ras-like protein Rab7 [K07897; EC 3.6.5.2]
- CLUP02_15245: uncharacterized protein [K08333; EC 2.7.11.1]
- CLUP02_14720: autophagy-like protein 3 [K08343]
- CLUP02_13798: protein transporter SEC61 subunit beta [K09481]
- CLUP02_04270: dynactin p62 family protein [K10426]
- CLUP02_03079: Pep3/Vps18/deep orange family protein [K20181]
- CLUP02_00669: vacuolar sorting protein 39 domain 1 [K20183]
- CLUP02_12838: WD domain-containing protein [K20184]
